Organism: Streptococcus cuniculipharyngis. Proteins placed by automatic annotation (unreviewed entries).

Member: non-specific protein-tyrosine kinase (EC 2.7.10.2). Genes: FRX57_04995 (A0A5C5SCX5)
  L-tyrosyl-[protein] + ATP = O-phospho-L-tyrosyl-[protein] + ADP + H(+) [RHEA:10596]
Member: protein-tyrosine-phosphatase (EC 3.1.3.48). Genes: FRX57_05005 (A0A5C5SCE3)
  O-phospho-L-tyrosyl-[protein] + H2O = L-tyrosyl-[protein] + phosphate [RHEA:10684]
Other members. Genes: FRX57_05000 (A0A5C5SBC4)

Pathway: capsule polysaccharide biosynthesis (capsule biogenesis) in Streptococcus cuniculipharyngis.
